Nucleotide sugar metabolism in Eggerthella lenta 1356FAA
Subsystem of AGORA2 Eggerthella lenta 1356FAA, a genome-scale metabolic model of Eggerthella lenta 1356FAA, version 2.01. It holds 3 reactions and 12 genes.

- CDP-3,6-dideoxy-D-glucose ⇌ CDP-3,6-dideoxy-D-mannose in the cytosol. CDP-3,6-dideoxy-D-glucose 2-epimerase, encoded by Eggerthella_lenta_1356FAA.CDS.2959 or Eggerthella_lenta_1356FAA.CDS.215 or Eggerthella_lenta_1356FAA.CDS.2959_CDS or Eggerthella_lenta_1356FAA.CDS.215_CDS or Eggerthella_lenta_1356FAA.CDS.1122 or Eggerthella_lenta_1356FAA.CDS.2553_CDS or Eggerthella_lenta_1356FAA.CDS.2553 or Eggerthella_lenta_1356FAA.CDS.1122_CDS.
- dTTP + D-Glucose 1-phosphate + H+ → dTDP-glucose(2-) + Diphosphate in the cytosol. Glucose-1-Phosphate Thymidylyltransferase (EC 2.7.7.24), encoded by Eggerthella_lenta_1356FAA.CDS.8_CDS or Eggerthella_lenta_1356FAA.CDS.8. MetaNetX MNXR69063.
- dTDP-glucose(2-) → dTDP-4-dehydro-6-deoxy-alpha-D-glucose(2-) + H2O in the cytosol. DTDPglucose 4, 6-Dehydratase (EC 4.2.1.46), encoded by Eggerthella_lenta_1356FAA.CDS.10 or Eggerthella_lenta_1356FAA.CDS.10_CDS. MetaNetX MNXR5009.